EMBL GEMs Roseivirga spongicola UST030701 084: Nucleotide Salvage Pathway
Organism: Roseivirga spongicola UST030701 084
86 reactions and 36 genes.
The model file names no subsystems; reactions are grouped by the subsystem or pathway that their identifiers have in BiGG, VMH, KEGG or MetaCyc, so a group may be only a fragment of its pathway.

1. Adenylate kinase, EC 2.7.4.3
   AMP + ATP <-> 2 ADP  (cytosol)
   Genes: WP_068216483.1

2. Adentylate kinase (GTP), EC 2.7.4.4
   AMP + GTP <-> ADP + GDP  (cytosol)
   Genes: WP_068216483.1 or WP_068221129.1

3. AMP nucleosidase, EC 3.2.2.4
   AMP + H2O -> Adenine + Alpha-D-Ribose 5-phosphate  (cytosol)
   Genes: WP_068220351.1

4. Adenine deaminase, EC 3.5.4.2
   Adenine + H+ + H2O -> Hypoxanthine + Ammonium  (cytosol)
   Genes: WP_068217760.1 or WP_068224469.1

5. Hypoxanthine dehydrogenase, EC 1.17.1.4
   H2O + Hypoxanthine + Nicotinamide adenine dinucleotide -> H+ + Nicotinamide adenine dinucleotide - reduced + Xanthine  (cytosol)
   Genes: WP_068222312.1

6. Purine-nucleoside phosphorylase (Xanthosine), EC 2.4.2.1
   Phosphate + Xanthosine <-> Alpha-D-Ribose 1-phosphate + Xanthine  (cytosol)
   Genes: WP_068221008.1

7. Purine-nucleoside phosphorylase (Adenosine), EC 2.4.2.1
   Adenosine + Phosphate <-> Adenine + Alpha-D-Ribose 1-phosphate  (cytosol)
   Genes: WP_068221008.1

8. Adenine phosphoribosyltransferase, EC 2.4.2.8
   Adenine + 5-Phospho-alpha-D-ribose 1-diphosphate -> AMP + Diphosphate  (cytosol)
   Genes: WP_068216481.1

9. Purine-nucleoside phosphorylase (Deoxyadenosine), EC 2.4.2.1
   Deoxyadenosine + Phosphate <-> 2-Deoxy-D-ribose 1-phosphate + Adenine  (cytosol)
   Genes: WP_068221008.1

10. Deoxyuridine phosphorylase, EC 2.4.2.4
   Deoxyuridine + Phosphate <-> 2-Deoxy-D-ribose 1-phosphate + Uracil  (cytosol)
   Genes: WP_068221008.1

11. Purine-nucleoside phosphorylase (Deoxyguanosine), EC 2.4.2.4
   Deoxyguanosine + Phosphate <-> 2-Deoxy-D-ribose 1-phosphate + Guanine  (cytosol)
   Genes: WP_068221008.1

12. Purine-nucleoside phosphorylase (Deoxyinosine), EC 2.4.2.4
   Deoxyinosine + Phosphate <-> 2-Deoxy-D-ribose 1-phosphate + Hypoxanthine  (cytosol)
   Genes: WP_068221008.1

13. Hypoxanthine phosphoribosyltransferase (Hypoxanthine), EC 2.4.2.8
   Hypoxanthine + 5-Phospho-alpha-D-ribose 1-diphosphate -> IMP + Diphosphate  (cytosol)
   Genes: WP_068216481.1

14. Purine-nucleoside phosphorylase (Inosine), EC 2.4.2.15
   Inosine + Phosphate <-> Hypoxanthine + Alpha-D-Ribose 1-phosphate  (cytosol)
   Genes: WP_068221008.1

15. Purine-nucleoside phosphorylase (Guanosine), EC 2.4.2.15
   Guanosine + Phosphate <-> Guanine + Alpha-D-Ribose 1-phosphate  (cytosol)
   Genes: WP_068221008.1

16. Guanine phosphoribosyltransferase, EC 2.4.2.8
   Guanine + 5-Phospho-alpha-D-ribose 1-diphosphate -> GMP + Diphosphate  (cytosol)
   Genes: WP_068216481.1

17. Guanylate kinase (GMP:ATP), EC 2.7.4.8
   ATP + GMP <-> ADP + GDP  (cytosol)
   Genes: WP_068221129.1

18. Dihydrouracil dehydrogenase (NAD), EC 1.3.1.1
   5,6-dihydrouracil + Nicotinamide adenine dinucleotide <-> H+ + Nicotinamide adenine dinucleotide - reduced + Uracil  (cytosol)

19. Uracil phosphoribosyltransferase, EC 2.4.2.9
   5-Phospho-alpha-D-ribose 1-diphosphate + Uracil -> Diphosphate + UMP  (cytosol)
   Genes: WP_068216476.1 or WP_068216660.1

20. 5'-nucleotidase (UMP), EC 3.1.3.5
   H2O + UMP -> Phosphate + Uridine  (cytosol)
   Genes: WP_084375546.1

21. Uridine kinase  ATPUridine, EC 2.7.1.48
   ATP + Uridine -> ADP + H+ + UMP  (cytosol)
   Genes: WP_068215642.1

22. UMP kinase, EC 2.7.4.4
   ATP + UMP <-> ADP + UDP  (cytosol)
   Genes: WP_068221185.1 or WP_068224467.1

23. Uridine kinase (GTP:Uridine), EC 2.7.1.48
   GTP + Uridine -> GDP + H+ + UMP  (cytosol)
   Genes: WP_068215642.1

24. Xanthine dehydrogenase, EC 1.17.1.4
   H2O + Nicotinamide adenine dinucleotide + Xanthine -> H+ + Nicotinamide adenine dinucleotide - reduced + Urate  (cytosol)
   Genes: WP_068222312.1

25. Xanthine phosphoribosyltransferase, EC 2.4.2.8
   5-Phospho-alpha-D-ribose 1-diphosphate + Xanthine -> Diphosphate + Xanthosine 5'-phosphate  (cytosol)
   Genes: WP_068216481.1

26. Ap4A synthetase, EC 2.7.7
   2 ATP + H+ -> P1,P4-Bis(5'-adenosyl) tetraphosphate + Diphosphate  (cytosol)
   Genes: WP_084375670.1

27. Ap4A hydrolase, EC 3.6.1.41
   P1,P4-Bis(5'-adenosyl) tetraphosphate + H2O -> 2 ADP + 2 H+  (cytosol)

28. ATP amine hydrolysis (spontaneous), EC 3.5.4.18
   ATP + H+ + H2O -> ITP + Ammonium  (cytosol)
   Genes: none (spontaneous)

29. Adentylate kinase (ITP)
   AMP + ITP <-> ADP + IDP  (cytosol)
   Genes: WP_068216483.1

30. Nucleoside-triphosphatase (ITP), EC 3.6.1.5
   H2O + ITP -> H+ + IDP + Phosphate  (cytosol)
   Genes: WP_068216869.1 or WP_068225123.1

31. Nucleoside triphosphate pyrophosphorylase (itp), EC 3.6.1.8
   H2O + ITP -> H+ + IMP + Diphosphate  (cytosol)
   Genes: WP_068215644.1 or WP_068216835.1

32. Cytosine deaminase, EC 3.5.4.1
   Cytosine + H+ + H2O -> Ammonium + Uracil  (cytosol)
   Genes: WP_068217536.1

33. Cytidylate kinase (CMP), EC 2.7.4.25
   ATP + CMP <-> ADP + CDP  (cytosol)
   Genes: WP_068224467.1

34. Nucleoside-diphosphate kinase (ATP:CDP), EC 2.7.4.6
   ATP + CDP <-> ADP + CTP  (cytosol)
   Genes: WP_068215652.1

35. Nucleoside-triphosphatase (CTP), EC 3.6.1.5
   CTP + H2O -> CDP + H+ + Phosphate  (cytosol)
   Genes: WP_068215644.1 or WP_068225123.1

36. Ribonucleoside-diphosphate reductase (CDP), EC 1.17.4.1
   CDP + Reduced thioredoxin -> DCDP + H2O + Oxidized thioredoxin  (cytosol)
   Genes: WP_068224415.1 or (WP_068216238.1 and WP_068216240.1) or (WP_068216238.1 and WP_068216240.1 and WP_068224633.1)

37. Cytidylate kinase (dCMP), EC 2.7.4.25
   ATP + DCMP <-> ADP + DCDP  (cytosol)
   Genes: WP_068224467.1

38. Nucleoside-diphosphate kinase (ATP:dCDP), EC 2.7.4.6
   ATP + DCDP <-> ADP + DCTP  (cytosol)
   Genes: WP_068215652.1

39. DCTP deaminase, EC 3.5.4.13
   DCTP + H+ + H2O -> DUTP + Ammonium  (cytosol)
   Genes: WP_068225008.1

40. DUTP diphosphatase, EC 3.6.1.23
   DUTP + H2O -> DUMP + H+ + Diphosphate  (cytosol)
   Genes: WP_068216835.1

41. 5'-nucleotidase (dUMP), EC 3.1.3.89
   DUMP + H2O -> Deoxyuridine + Phosphate  (cytosol)
   Genes: WP_084375546.1

42. Deoxyuridine kinase (ATP:Deoxyuridine), EC 2.7.1.21
   ATP + Deoxyuridine -> ADP + DUMP + H+  (cytosol)
   Genes: WP_068217332.1

43. Thymidylate synthase, EC 2.1.1.45
   DUMP + 5,10-Methylenetetrahydrofolate -> 7,8-Dihydrofolate + DTMP  (cytosol)
   Genes: WP_068223882.1

44. DTMP kinase, EC 2.7.4.9
   ATP + DTMP <-> ADP + DTDP  (cytosol)

45. Nucleoside-diphosphate kinase (ATP:dTDP), EC 2.7.4.6
   ATP + DTDP <-> ADP + DTTP  (cytosol)
   Genes: WP_068215652.1

46. Nucleoside triphosphate pyrophosphorylase (dttp), EC 3.6.1.19
   DTTP + H2O -> DTMP + H+ + Diphosphate  (cytosol)
   Genes: WP_068216835.1

47. 5'-nucleotidase (dTMP), EC 3.1.3.89
   DTMP + H2O -> Phosphate + Thymidine  (cytosol)
   Genes: WP_084375546.1

48. Thymidine kinase (ATP:thymidine), EC 2.7.1.21
   ATP + Thymidine -> ADP + DTMP + H+  (cytosol)
   Genes: WP_068217332.1

49. Uridylate kinase (dUMP), EC 2.7.4.9
   ATP + DUMP <-> ADP + DUDP  (cytosol)
   Genes: WP_068224467.1

50. Nucleoside-diphosphate kinase (ATP:dUDP), EC 2.7.4.6
   ATP + DUDP <-> ADP + DUTP  (cytosol)
   Genes: WP_068215652.1

51. Nucleoside triphosphate pyrophosphorylase (dctp), EC 3.6.1.65
   DCTP + H2O -> DCMP + H+ + Diphosphate  (cytosol)
   Genes: WP_068216835.1 or WP_068217858.1

52. Nucleoside triphosphate pyrophosphorylase (ctp), EC 3.6.1.8
   CTP + H2O -> CMP + H+ + Diphosphate  (cytosol)
   Genes: WP_068216835.1 or WP_068217858.1

53. Ribonucleoside triphosphate reductase  CTP, EC 1.17.4.2
   CTP + Reduced thioredoxin -> DCTP + H2O + Oxidized thioredoxin  (cytosol)
   Genes: WP_068224633.1

54. Deoxycytidine deaminase, EC 3.5.4.5
   Deoxycytidine + H+ + H2O -> Deoxyuridine + Ammonium  (cytosol)
   Genes: WP_068224057.1

55. GTP amine hydrolysis (spontaneous)
   GTP + H+ + H2O -> Ammonium + XTP  (cytosol)
   Genes: none (spontaneous)

56. Nucleoside triphosphate pyrophosphorylase (xtp), EC 3.6.1.66
   H2O + XTP -> H+ + Diphosphate + Xanthosine 5'-phosphate  (cytosol)
   Genes: WP_068215644.1

57. Nucleoside-diphosphate kinase (ATP:GDP), EC 2.7.4.6
   ATP + GDP <-> ADP + GTP  (cytosol)
   Genes: WP_068215652.1

58. Nucleoside-diphosphate kinase (ATP:UDP), EC 2.7.4.6
   ATP + UDP <-> ADP + UTP  (cytosol)
   Genes: WP_068215652.1

59. Nucleoside triphosphate pyrophosphorylase (utp), EC 3.6.1.8
   H2O + UTP -> H+ + Diphosphate + UMP  (cytosol)
   Genes: WP_068216835.1

60. Ribonucleoside triphosphate reductase  UTP, EC 1.17.4.2
   Reduced thioredoxin + UTP -> DUTP + H2O + Oxidized thioredoxin  (cytosol)
   Genes: WP_068224633.1

61. Nicotinate-nucleotide adenylyltransferase, EC 2.7.7.18
   ATP + H+ + Nicotinate D-ribonucleotide <-> Deamino-NAD+ + Diphosphate  (cytosol)
   Genes: WP_068221131.1

62. 5'-nucleotidase (CMP), EC 3.1.3.91
   CMP + H2O -> Cytidine + Phosphate  (cytosol)
   Genes: WP_068224993.1

63. Cytidine deaminase, EC 3.5.4.5
   Cytidine + H+ + H2O -> Ammonium + Uridine  (cytosol)
   Genes: WP_068224057.1

64. ATP:cytidine 5'-phosphotransferase, EC 2.7.1.48
   ATP + Cytidine -> ADP + CMP + H+  (cytosol)
   Genes: WP_068215642.1

65. Cytidine kinase (GTP), EC 2.7.1.48
   Cytidine + GTP -> CMP + GDP + H+  (cytosol)
   Genes: WP_068215642.1

66. 5'-nucleotidase (AMP), EC 3.1.3.5
   AMP + H2O -> Adenosine + Phosphate  (cytosol)
   Genes: WP_068224993.1

67. Adenosine kinase, EC 2.7.1.74
   Adenosine + ATP -> ADP + AMP + H+  (cytosol)
   Genes: WP_068216483.1 or WP_068218636.1 or WP_068221708.1

68. Nucleoside-triphosphatase (GTP), EC 3.6.5.6
   GTP + H2O -> GDP + H+ + Phosphate  (cytosol)
   Genes: WP_068215644.1 or WP_068225123.1

69. Nucleoside triphosphate pyrophosphorylase (gtp), EC 3.6.1.8
   GTP + H2O -> GMP + H+ + Diphosphate  (cytosol)
   Genes: WP_068216835.1

70. Nucleoside triphosphate pyrophosphorylase (atp), EC 3.6.1.8
   ATP + H2O -> AMP + H+ + Diphosphate  (cytosol)
   Genes: WP_068216835.1

71. Ribonucleoside-diphosphate reductase (ADP), EC 1.17.4.1
   ADP + Reduced thioredoxin -> DADP + H2O + Oxidized thioredoxin  (cytosol)
   Genes: WP_068224415.1 or (WP_068216238.1 and WP_068216240.1) or (WP_068216238.1 and WP_068216240.1 and WP_068224633.1)

72. Deoxyadenylate kinase, EC 2.7.4.3
   ATP + DAMP <-> ADP + DADP  (cytosol)
   Genes: WP_068216483.1 or WP_068220652.1

73. Nucleoside-diphosphate kinase (ATP:dADP), EC 2.7.4.6
   ATP + DADP <-> ADP + DATP  (cytosol)
   Genes: WP_068215652.1

74. DATP amine hydrolysis (spontaneous)
   DATP + H+ + H2O -> DITP + Ammonium  (cytosol)
   Genes: none (spontaneous)

75. Nucleoside triphosphate pyrophosphorylase (ditp), EC 3.6.1.66
   DITP + H2O -> DIMP + H+ + Diphosphate  (cytosol)
   Genes: WP_068215644.1 or WP_068216835.1

76. 5'-nucleotidase (dIMP)
   DIMP + H2O -> Deoxyinosine + Phosphate  (cytosol)

77. Nucleoside triphosphate pyrophosphorylase (datp), EC 3.6.1.19
   DATP + H2O -> DAMP + H+ + Diphosphate  (cytosol)
   Genes: WP_068216835.1

78. Ribonucleoside-diphosphate reductase (GDP), EC 1.17.4.1
   GDP + Reduced thioredoxin -> DGDP + H2O + Oxidized thioredoxin  (cytosol)
   Genes: WP_068224415.1 or (WP_068216238.1 and WP_068216240.1) or (WP_068216238.1 and WP_068216240.1 and WP_068224633.1)

79. Deoxyguanylate kinase (dGMP:ATP), EC 2.7.4.8
   ATP + DGMP <-> ADP + DGDP  (cytosol)
   Genes: WP_068221129.1

80. Nucleoside-diphosphate kinase (ATP:dGDP), EC 2.7.4.6
   ATP + DGDP <-> ADP + DGTP  (cytosol)
   Genes: WP_068215652.1

81. Nucleoside triphosphate pyrophosphorylase (dgtp), EC 3.6.1.19
   DGTP + H2O -> DGMP + H+ + Diphosphate  (cytosol)
   Genes: WP_068216835.1

82. Nucleoside triphosphate tripolyhydrolase, EC 3.1.5.1
   DGTP + H2O -> Deoxyguanosine + Inorganic triphosphate  (cytosol)
   Genes: WP_068217144.1

83. Ribonucleoside-diphosphate reductase (UDP), EC 1.17.4.1
   Reduced thioredoxin + UDP -> DUDP + H2O + Oxidized thioredoxin  (cytosol)
   Genes: WP_068224415.1 or (WP_068216238.1 and WP_068216240.1) or (WP_068216238.1 and WP_068216240.1 and WP_068224633.1)

84. Ribonucleoside triphosphate reductase  ATP, EC 1.17.4.2
   ATP + Reduced thioredoxin -> DATP + H2O + Oxidized thioredoxin  (cytosol)
   Genes: WP_068224633.1

85. Ribonucleoside-triphosphate reductase (ATP) (flavodoxin)
   ATP + Flavodoxin (reduced) - obsolete -> DATP + H2O + Flavodoxin (oxidized) - obsolete  (cytosol)

86. Ribonucleoside triphosphate reductase  GTP, EC 1.17.4.2
   GTP + Reduced thioredoxin -> DGTP + H2O + Oxidized thioredoxin  (cytosol)
   Genes: WP_068224633.1

Genes: WP_068217760.1, WP_068224469.1, WP_068216483.1, WP_068221129.1, WP_068218636.1, WP_068221708.1, WP_068216481.1, WP_068220351.1, WP_084375670.1, WP_068217536.1, WP_068224057.1, WP_068215642.1, WP_068224467.1, WP_068220652.1, WP_068225008.1, WP_068217332.1, WP_068221008.1, WP_068216835.1, WP_068222312.1, WP_068215652.1, WP_068221131.1, WP_084375546.1, WP_068224993.1, WP_068216869.1, WP_068225123.1, WP_068215644.1, WP_068217858.1, WP_068217144.1, WP_068224415.1, WP_068216238.1, WP_068216240.1, WP_068224633.1, WP_068223882.1, WP_068221185.1, WP_068216476.1, WP_068216660.1